Pentose phosphate pathway in Malus domestica

Organism: Malus domestica. PlantSEED functional roles with their genes and reactions; genes were assigned by protein similarity to curated Arabidopsis enzymes.

Transketolase (EC 2.2.1.1)
  genes: MDP0000320805, MDP0000658949, MDP0000142098
  Glyceraldehyde3-phosphate + beta-D-Fructose 6-phosphate <=> D-Xylulose5-phosphate + D-Erythrose4-phosphate
  Glyceraldehyde3-phosphate + Sedoheptulose7-phosphate <=> ribose-5-phosphate + D-Xylulose5-phosphate
Ribose-phosphate pyrophosphokinase (EC 2.7.6.1)
  genes: MDP0000143004, MDP0000875863, MDP0000274498, MDP0000188364, MDP0000531623, MDP0000938155, MDP0000259687, MDP0000241227
  ATP + ribose-5-phosphate <=> AMP + H+ + PRPP
Gluconokinase (EC 2.7.1.12)
  genes: MDP0000126575
  ATP + GLCN <=> ADP + H+ + 6-Phospho-D-gluconate
6-phosphogluconate dehydrogenase, decarboxylating (EC 1.1.1.44)
  genes: MDP0000250354, MDP0000191398, MDP0000314543, MDP0000176880
  NADP + 6-Phospho-D-gluconate <=> NADPH + CO2 + D-Ribulose5-phosphate
  NAD + 6-Phospho-D-gluconate <=> NADH + CO2 + D-Ribulose5-phosphate
Ribulose-phosphate 3-epimerase (EC 5.1.3.1)
  genes: MDP0000240744, MDP0000276466, MDP0000137234
  D-Ribulose5-phosphate <=> D-Xylulose5-phosphate
Transaldolase (EC 2.2.1.2)
  genes: MDP0000276609, MDP0000925483, MDP0000673322, MDP0000234480, MDP0000316685
  Glyceraldehyde3-phosphate + Sedoheptulose7-phosphate <=> D-Erythrose4-phosphate + beta-D-Fructose 6-phosphate
Glucose-6-phosphate 1-dehydrogenase (EC 1.1.1.49)
  genes: MDP0000320714, MDP0000352053, MDP0000232843, MDP0000595076
  NADP + beta-D-Glucose 6-phosphate <=> NADPH + H+ + 6-phospho-D-glucono-1-5-lactone
6-phosphogluconolactonase (EC 3.1.1.31), eukaryotic type
  genes: MDP0000223309, MDP0000319974, MDP0000754054, MDP0000167993, MDP0000217060, MDP0000899819
  H2O + 6-phospho-D-glucono-1-5-lactone => H+ + 6-Phospho-D-gluconate
Ribose 5-phosphate isomerase A (EC 5.3.1.6)
  genes: MDP0000271244, MDP0000867150, MDP0000412263, MDP0000293164
  ribose-5-phosphate <=> D-Ribulose5-phosphate

Class: Central Carbon

MetaCyc pathways covered: pentose phosphate pathway (non-oxidative branch); pentose phosphate pathway (oxidative branch) I